# Proteasome - Infirmifilum uzonense
KEGG pathway thf03050
Organism: Infirmifilum uzonense (Prokaryotes > Archaea > Thermoproteota > Infirmifilum)
Derived from the reference map by orthology, which does not show that the pathway is active here.
Class: Genetic Information Processing > Folding, sorting and degradation

[Genes]
MA03_07740: proteasome subunit alpha [K03432; EC 3.4.25.1]
MA03_08000: proteasome subunit beta [K03433; EC 3.4.25.1]
MA03_08450: proteasome subunit beta [K03433; EC 3.4.25.1]
